Organism: Spirodela polyrhiza
Source: MapMan bin assignment (PLAZA 5.0)

Genes assigned to this bin (1):
- Spipo0G0152900

MapMan bin: Protein biosynthesis > organelle machinery > plastidial ribosome > small ribosomal subunit proteome > component psRPS14
Identifier: 17.7.2.2.14
Parent bin: Protein biosynthesis > organelle machinery > plastidial ribosome > small ribosomal subunit proteome
